L-histidine biosynthesis in Paraglaciecola hydrolytica

Class: Amino-acid biosynthesis. Proteins placed by automatic annotation (unreviewed entries).

Sub-pathway: L-histidine from 5-phospho-alpha-D-ribose 1-diphosphate
Step 1 of 9: ATP phosphoribosyltransferase (EC 2.4.2.17). Genes: hisG (AX660_22095, A0A148KMA9)
  1-(5-phospho-beta-D-ribosyl)-ATP + diphosphate = 5-phospho-alpha-D-ribose 1-diphosphate + ATP [RHEA:18473]
Step 3 of 9: phosphoribosyl-AMP cyclohydrolase (EC 3.5.4.19); phosphoribosyl-ATP diphosphatase (EC 3.6.1.31). Genes: hisI (AX660_22055, A0A148KM54)
  1-(5-phospho-beta-D-ribosyl)-5'-AMP + H2O = 1-(5-phospho-beta-D-ribosyl)-5-[(5-phospho-beta-D-ribosylamino)methylideneamino]imidazole-4-carboxamide [RHEA:20049]
  1-(5-phospho-beta-D-ribosyl)-ATP + H2O = 1-(5-phospho-beta-D-ribosyl)-5'-AMP + diphosphate + H(+) [RHEA:22828]
Step 4 of 9: 1-(5-phosphoribosyl)-5-[(5-phosphoribosylamino)methylideneamino]imidazole-4-carboxamide isomerase (EC 5.3.1.16). Genes: hisA (AX660_22070, A0A148KM71)
  1-(5-phospho-beta-D-ribosyl)-5-[(5-phospho-beta-D-ribosylamino)methylideneamino]imidazole-4-carboxamide = 5-[(5-phospho-1-deoxy-D-ribulos-1-ylimino)methylamino]-1-(5-phospho-beta-D-ribosyl)imidazole-4-carboxamide [RHEA:15469]
Step 5 of 9: imidazole glycerol-phosphate synthase (EC 4.3.2.10). Genes: hisF (AX660_22060, A0A148KM53)
  5-[(5-phospho-1-deoxy-D-ribulos-1-ylimino)methylamino]-1-(5-phospho-beta-D-ribosyl)imidazole-4-carboxamide + L-glutamine = D-erythro-1-(imidazol-4-yl)glycerol 3-phosphate + 5-amino-1-(5-phospho-beta-D-ribosyl)imidazole-4-carboxamide + L-glutamate + H(+) [RHEA:24793]
Step 5 of 9: imidazole glycerol-phosphate synthase (EC 4.3.2.10); glutaminase (EC 3.5.1.2). Genes: hisH (AX660_22075, A0A148KM88)
  5-[(5-phospho-1-deoxy-D-ribulos-1-ylimino)methylamino]-1-(5-phospho-beta-D-ribosyl)imidazole-4-carboxamide + L-glutamine = D-erythro-1-(imidazol-4-yl)glycerol 3-phosphate + 5-amino-1-(5-phospho-beta-D-ribosyl)imidazole-4-carboxamide + L-glutamate + H(+) [RHEA:24793]
  L-glutamine + H2O = L-glutamate + NH4(+) [RHEA:15889]
Step 6 of 9: imidazoleglycerol-phosphate dehydratase (EC 4.2.1.19); histidinol-phosphatase (EC 3.1.3.15). Genes: hisB (AX660_22080, A0A148KMD6)
  D-erythro-1-(imidazol-4-yl)glycerol 3-phosphate = 3-(imidazol-4-yl)-2-oxopropyl phosphate + H2O [RHEA:11040]
  L-histidinol phosphate + H2O = L-histidinol + phosphate [RHEA:14465]
Step 7 of 9: histidinol-phosphate transaminase (EC 2.6.1.9). Genes: hisC (AX660_22085, A0A148KMC1)
  L-histidinol phosphate + 2-oxoglutarate = 3-(imidazol-4-yl)-2-oxopropyl phosphate + L-glutamate [RHEA:23744]
Step 9 of 9: histidinol dehydrogenase (EC 1.1.1.23). Genes: hisD (AX660_22090, A0A148KM94)
  L-histidinol + 2 NAD(+) + H2O = L-histidine + 2 NADH + 3 H(+) [RHEA:20641]
